EMBL GEMs Cupriavidus gilardii CR3: Purine and Pyrimidine Biosynthesis
Organism: Cupriavidus gilardii CR3
21 reactions and 22 genes.
The model file names no subsystems; reactions are grouped by the subsystem or pathway that their identifiers have in BiGG, VMH, KEGG or MetaCyc, so a group may be only a fragment of its pathway.

1. Adenylosuccinate synthase (ADSS), EC 6.3.4.4
   L-Aspartate + GTP + IMP → N6-(1,2-Dicarboxyethyl)-AMP + GDP + 2 H+ + Phosphate  (cytosol)
   Genes: WP_053822055.1 or WP_053824028.1

2. Adenylsuccinate lyase (ADSL1r), EC 4.3.2.2
   N6-(1,2-Dicarboxyethyl)-AMP ⇌ AMP + Fumarate  (cytosol)
   Genes: purB [WP_053822492_1]

3. Adenylosuccinate lyase (ADSL2r), EC 4.3.2.2
   (S)-2-[5-Amino-1-(5-phospho-D-ribosyl)imidazole-4-carboxamido]succinate ⇌ 5-Amino-1-(5-Phospho-D-ribosyl)imidazole-4-carboxamide + Fumarate  (cytosol)
   Genes: purB [WP_053822492_1]

4. Phosphoribosylaminoimidazolecarboxamide formyltransferase (AICART), EC 2.1.2.3
   10-Formyltetrahydrofolate + 5-Amino-1-(5-Phospho-D-ribosyl)imidazole-4-carboxamide ⇌ 5-Formamido-1-(5-phospho-D-ribosyl)imidazole-4-carboxamide + 5,6,7,8-Tetrahydrofolate  (cytosol)
   Genes: purH [WP_053822388_1]

5. IMP cyclohydrolase (IMPC), EC 3.5.4.10
   H2O + IMP ⇌ 5-Formamido-1-(5-phospho-D-ribosyl)imidazole-4-carboxamide  (cytosol)
   Genes: purH [WP_053822388_1]

6. Phosphoribosylglycinamide formyltransferase (GARFT), EC 2.1.2.2
   10-Formyltetrahydrofolate + N1-(5-Phospho-D-ribosyl)glycinamide ⇌ N2-Formyl-N1-(5-phospho-D-ribosyl)glycinamide + H+ + 5,6,7,8-Tetrahydrofolate  (cytosol)
   Genes: WP_053822444.1

7. Phosphoribosylformylglycinamidine synthase (PRFGS), EC 6.3.5.3
   ATP + N2-Formyl-N1-(5-phospho-D-ribosyl)glycinamide + L-Glutamine + H2O → ADP + 2-(Formamido)-N1-(5-phospho-D-ribosyl)acetamidine + L-Glutamate + H+ + Phosphate  (cytosol)
   Genes: WP_053821914.1

8. Phosphoribosylaminoimidazole synthase (PRAIS), EC 6.3.3.1
   ATP + 2-(Formamido)-N1-(5-phospho-D-ribosyl)acetamidine → ADP + 5-amino-1-(5-phospho-D-ribosyl)imidazole + 2 H+ + Phosphate  (cytosol)
   Genes: purM [WP_053822463_1]

9. Aspartate carbamoyltransferase (ASPCT), EC 2.1.3.2
   L-Aspartate + Carbamoyl phosphate → N-Carbamoyl-L-aspartate + H+ + Phosphate  (cytosol)
   Genes: FOB47_RS12830 [WP_006575889_1]

10. Dihydroorotase (DHORTS), EC 3.5.2.3
   (S)-Dihydroorotate + H2O ⇌ N-Carbamoyl-L-aspartate + H+  (cytosol)
   Genes: WP_053821101.1 or WP_053821164.1

11. CTP synthase (glutamine) (CTPS2), EC 6.3.4.2
   ATP + L-Glutamine + H2O + UTP → ADP + CTP + L-Glutamate + 2 H+ + Phosphate  (cytosol)
   Genes: FOB47_RS15450 [WP_053821518_1]

12. Dihydoorotic acid dehydrogenase (quinone8) (DHORD2)
   (S)-Dihydroorotate + Ubiquinone-8 → Orotate + Ubiquinol-8  (cytosol)

13. Orotate phosphoribosyltransferase (ORPT), EC 2.4.2.10
   Orotidine 5'-phosphate + Diphosphate ⇌ Orotate + 5-Phospho-alpha-D-ribose 1-diphosphate  (cytosol)
   Genes: WP_053820912.1

14. Glutamine phosphoribosyldiphosphate amidotransferase (GLUPRT), EC 2.4.2.14
   L-Glutamine + H2O + 5-Phospho-alpha-D-ribose 1-diphosphate → L-Glutamate + Diphosphate + 5-Phospho-beta-D-ribosylamine  (cytosol)
   Genes: WP_053822184.1

15. Phosphoribosylglycinamide synthase (PRAGSr), EC 6.3.4.13
   ATP + Glycine + 5-Phospho-beta-D-ribosylamine ⇌ ADP + N1-(5-Phospho-D-ribosyl)glycinamide + H+ + Phosphate  (cytosol)
   Genes: WP_053821350.1

16. GAR transformylase-T (GART), EC 2.1.2.-
   ATP + Formate + N1-(5-Phospho-D-ribosyl)glycinamide → ADP + N2-Formyl-N1-(5-phospho-D-ribosyl)glycinamide + H+ + Phosphate  (cytosol)
   Genes: WP_053824210.1

17. IMP dehydrogenase (IMPD), EC 1.1.1.205
   H2O + IMP + NAD+ → H+ + NADH + Xanthosine 5'-phosphate  (cytosol)
   Genes: FOB47_RS15715 [WP_006578180_1] or WP_053823641.1

18. GMP synthase (GMPS), EC 6.3.5.2
   ATP + Ammonium + Xanthosine 5'-phosphate → AMP + GMP + 2 H+ + Diphosphate  (cytosol)
   Genes: WP_053824712.1

19. GMP synthase (GMPS2), EC 6.3.5.2
   ATP + L-Glutamine + H2O + Xanthosine 5'-phosphate → AMP + L-Glutamate + GMP + 2 H+ + Diphosphate  (cytosol)
   Genes: guaA [WP_023264342_1] or WP_053824712.1

20. Orotidine-5'-phosphate decarboxylase (OMPDC), EC 4.1.1.23
   H+ + Orotidine 5'-phosphate → CO2 + UMP  (cytosol)
   Genes: pyrF [WP_053822516_1]

21. Phosphoribosylaminoimidazolesuccinocarboxamide synthase (PRASCSi), EC 6.3.2.6
   5-amino-1-(5-phospho-D-ribosyl)imidazole-4-carboxylate + L-Aspartate + ATP → (S)-2-[5-Amino-1-(5-phospho-D-ribosyl)imidazole-4-carboxamido]succinate + ADP + H+ + Phosphate  (cytosol)
   Genes: WP_053822345.1 or WP_053822989.1

Genes: purB, WP_053822055.1, WP_053824028.1, purH, FOB47_RS12830, FOB47_RS15450, WP_053821101.1, WP_053821164.1, WP_053822444.1, WP_053824210.1, WP_053822184.1, WP_053824712.1, guaA, FOB47_RS15715, WP_053823641.1, pyrF, WP_053820912.1, WP_053821350.1, purM, WP_053822345.1, WP_053822989.1, WP_053821914.1